Organism: Actinidia chinensis
Source: MapMan bin assignment (PLAZA 5.0)

Genes assigned to this bin (2):
- Actinidia30446
- Actinidia39337

MapMan bin: RNA biosynthesis > transcriptional regulation > transcriptional repression > transcriptional co-repressor (ECAP)
Identifier: 15.5.51.2
Parent bin: RNA biosynthesis > transcriptional regulation > transcriptional repression
